geranylgeranyl diphosphate biosynthesis

Organism: Zea mays
Source: CornCyc table of 20230103 (computationally predicted pathway/genome database)

Reaction steps:
1. (2E,6E)-farnesyl diphosphate + 3-methylbut-3-en-1-yl diphosphate => geranylgeranyl diphosphate + diphosphate (EC 2.5.1.29; FARNESYLTRANSTRANSFERASE-RXN)
   enzyme: geranylgeranyl diphosphate synthase, encoded by Zm00001eb107690, Zm00001eb155590, Zm00001eb186980, Zm00001eb250080, Zm00001eb325560, Zm00001eb333900, Zm00001eb342550, Zm00001eb361070, Zm00001eb297120

Genes (9): Zm00001eb107690, Zm00001eb155590, Zm00001eb186980, Zm00001eb250080, Zm00001eb325560, Zm00001eb333900, Zm00001eb342550, Zm00001eb361070, Zm00001eb297120

Identifier: PWY-5120
Synonyms: GGPP biosynthesis
Pathway class: Geranylgeranyl Diphosphate Biosynthesis
Part of: superpathway of geranylgeranyl diphosphate biosynthesis II (via MEP); superpathway of phylloquinol biosynthesis; superpathway of geranylgeranyldiphosphate biosynthesis I (via mevalonate)
Linked pathways: (2E,6E)-farnesyl diphosphate -> trans, trans-farnesyl diphosphate biosynthesis
Evidence in the reference record: computational

Summary (from the reference record of this pathway):
General Information: Geranylgeranyl pyrophosphate (GGPP) is a crucial compound involved in the biosynthesis of a variety of terpenoids including chlorophylls, carotenoids, tocopherols, plastoquinones, and the plant hormones gibberellin and abscisic acid [PMID 12427975]. Moreover, GGPP is also used in posttranslational modifications of proteins (geranylgeranylation) which is important for membrane adhesion as well as the function of some proteins [PMID 11500541, 16183844]. In plants, GGPP is synthesized in two compartments at least: the cytosol and plastids. In both these compartments the formation of GGPP from isopentenyl pyrophosphate (IPP) and dimethylallyl pyrophosphate (DMAPP) is achieved through the same sequence of reactions, but the origin of the IPP and DMAPP differs. In the plastid, these compounds come from the methylerythritol phosphate pathway I whereas in the cytosol, they come from the mevalonate pathway I. The metabolic fate of GGPP also differs in the two compartments. Cytosolic GGPP is primarily used for protein geranylgeranylation whereas plastidic GGPP is used as an input into many important metabolic pathways [PMID 12427975].
